A KEGG organism pathway
Organism: Citrobacter werkmanii (Prokaryotes > Bacteria > Enterobacteria > Citrobacter)
The steps and any description are KEGG's general ones. This genome's genes are matched to them by orthology.

## Reaction sequence 1 (genes listed for only part of it)
Step 1: Palmitoyl-CoA => trans-Hexadec-2-enoyl-CoA. Palmitoyl-CoA + FAD <=> trans-Hexadec-2-enoyl-CoA + FADH2 (R01279, EC 1.3.99.-). Catalysed by acyl-CoA dehydrogenase: fadE (CO701_17335).
Step 2: trans-Hexadec-2-enoyl-CoA <=> (S)-3-Hydroxyhexadecanoyl-CoA. (S)-3-Hydroxyhexadecanoyl-CoA <=> trans-Hexadec-2-enoyl-CoA + H2O (R04738, EC 4.2.1.17). Catalysed by 3-hydroxyacyl-CoA dehydrogenase / enoyl-CoA hydratase / 3-hydroxybutyryl-CoA epimerase: fadJ (CO701_06215); 3-hydroxyacyl-CoA dehydrogenase / enoyl-CoA hydratase / 3-hydroxybutyryl-CoA epimerase / enoyl-CoA isomerase: fadB (CO701_21545).
Step 3: (S)-3-Hydroxyhexadecanoyl-CoA <=> 3-Oxopalmitoyl-CoA. (S)-3-Hydroxyhexadecanoyl-CoA + NAD+ <=> 3-Oxopalmitoyl-CoA + NADH + H+ (R04737, EC 1.1.1.35). Catalysed by 3-hydroxyacyl-CoA dehydrogenase / enoyl-CoA hydratase / 3-hydroxybutyryl-CoA epimerase: fadJ; 3-hydroxyacyl-CoA dehydrogenase / enoyl-CoA hydratase / 3-hydroxybutyryl-CoA epimerase / enoyl-CoA isomerase: fadB.
Step 4: 3-Oxopalmitoyl-CoA <=> Tetradecanoyl-CoA + Acetyl-CoA. Tetradecanoyl-CoA + Acetyl-CoA <=> CoA + 3-Oxopalmitoyl-CoA (R03991, EC 2.3.1.16). Catalysed by acetyl-CoA acyltransferase: fadA (CO701_21550), fadI (CO701_06210).
Step 5: Tetradecanoyl-CoA => trans-Tetradec-2-enoyl-CoA. Tetradecanoyl-CoA + FAD <=> trans-Tetradec-2-enoyl-CoA + FADH2 (R03990, EC 1.3.99.-). Catalysed by acyl-CoA dehydrogenase: fadE.
Step 6: trans-Tetradec-2-enoyl-CoA <=> (S)-3-Hydroxytetradecanoyl-CoA. (S)-3-Hydroxytetradecanoyl-CoA <=> trans-Tetradec-2-enoyl-CoA + H2O (R04740, EC 4.2.1.17). Catalysed by 3-hydroxyacyl-CoA dehydrogenase / enoyl-CoA hydratase / 3-hydroxybutyryl-CoA epimerase: fadJ; 3-hydroxyacyl-CoA dehydrogenase / enoyl-CoA hydratase / 3-hydroxybutyryl-CoA epimerase / enoyl-CoA isomerase: fadB.
Step 7: (S)-3-Hydroxytetradecanoyl-CoA <=> 3-Oxotetradecanoyl-CoA. (S)-3-Hydroxytetradecanoyl-CoA + NAD+ <=> 3-Oxotetradecanoyl-CoA + NADH (R04739, EC 1.1.1.35). Catalysed by 3-hydroxyacyl-CoA dehydrogenase / enoyl-CoA hydratase / 3-hydroxybutyryl-CoA epimerase: fadJ; 3-hydroxyacyl-CoA dehydrogenase / enoyl-CoA hydratase / 3-hydroxybutyryl-CoA epimerase / enoyl-CoA isomerase: fadB.
Step 8: 3-Oxotetradecanoyl-CoA <=> Lauroyl-CoA + Acetyl-CoA. Lauroyl-CoA + Acetyl-CoA <=> CoA + 3-Oxotetradecanoyl-CoA (R03858, EC 2.3.1.16). Catalysed by acetyl-CoA acyltransferase: fadA, fadI.
Step 9: Lauroyl-CoA => 2-trans-Dodecenoyl-CoA. Lauroyl-CoA + FAD <=> 2-trans-Dodecenoyl-CoA + FADH2 (R03857, EC 1.3.99.-). Catalysed by acyl-CoA dehydrogenase: fadE.
Step 10: 2-trans-Dodecenoyl-CoA <=> (S)-3-Hydroxydodecanoyl-CoA. (S)-3-Hydroxydodecanoyl-CoA <=> 2-trans-Dodecenoyl-CoA + H2O (R04170, EC 4.2.1.17). Catalysed by 3-hydroxyacyl-CoA dehydrogenase / enoyl-CoA hydratase / 3-hydroxybutyryl-CoA epimerase: fadJ; 3-hydroxyacyl-CoA dehydrogenase / enoyl-CoA hydratase / 3-hydroxybutyryl-CoA epimerase / enoyl-CoA isomerase: fadB.
Step 11: (S)-3-Hydroxydodecanoyl-CoA <=> 3-Oxododecanoyl-CoA. (S)-3-Hydroxydodecanoyl-CoA + NAD+ <=> 3-Oxododecanoyl-CoA + NADH + H+ (R04741, EC 1.1.1.35). Catalysed by 3-hydroxyacyl-CoA dehydrogenase / enoyl-CoA hydratase / 3-hydroxybutyryl-CoA epimerase: fadJ; 3-hydroxyacyl-CoA dehydrogenase / enoyl-CoA hydratase / 3-hydroxybutyryl-CoA epimerase / enoyl-CoA isomerase: fadB.
Step 12: 3-Oxododecanoyl-CoA <=> Decanoyl-CoA + Acetyl-CoA. Decanoyl-CoA + Acetyl-CoA <=> CoA + 3-Oxododecanoyl-CoA (R04742, EC 2.3.1.16). Catalysed by acetyl-CoA acyltransferase: fadA, fadI.
Step 13: Decanoyl-CoA => trans-Dec-2-enoyl-CoA. Decanoyl-CoA + FAD <=> trans-Dec-2-enoyl-CoA + FADH2 (R04754, EC 1.3.99.-). Catalysed by acyl-CoA dehydrogenase: fadE.
Step 14: trans-Dec-2-enoyl-CoA <=> (S)-Hydroxydecanoyl-CoA. (S)-Hydroxydecanoyl-CoA <=> trans-Dec-2-enoyl-CoA + H2O (R04744, EC 4.2.1.17). Catalysed by 3-hydroxyacyl-CoA dehydrogenase / enoyl-CoA hydratase / 3-hydroxybutyryl-CoA epimerase: fadJ; 3-hydroxyacyl-CoA dehydrogenase / enoyl-CoA hydratase / 3-hydroxybutyryl-CoA epimerase / enoyl-CoA isomerase: fadB.
Step 15: (S)-Hydroxydecanoyl-CoA <=> 3-Oxodecanoyl-CoA. Reaction R04743. No gene is listed for this step.
Step 16: 3-Oxodecanoyl-CoA <=> Octanoyl-CoA + Acetyl-CoA. Octanoyl-CoA + Acetyl-CoA <=> CoA + 3-Oxodecanoyl-CoA (R03778, EC 2.3.1.16). Catalysed by acetyl-CoA acyltransferase: fadA, fadI.
Step 17: Octanoyl-CoA => trans-Oct-2-enoyl-CoA. Octanoyl-CoA + FAD <=> trans-Oct-2-enoyl-CoA + FADH2 (R03777, EC 1.3.99.-). Catalysed by acyl-CoA dehydrogenase: fadE.
Step 18: trans-Oct-2-enoyl-CoA <=> (S)-3-Hydroxyoctanoyl-CoA. (S)-3-Hydroxyoctanoyl-CoA <=> trans-Oct-2-enoyl-CoA + H2O (R04746, EC 4.2.1.17). Catalysed by 3-hydroxyacyl-CoA dehydrogenase / enoyl-CoA hydratase / 3-hydroxybutyryl-CoA epimerase: fadJ; 3-hydroxyacyl-CoA dehydrogenase / enoyl-CoA hydratase / 3-hydroxybutyryl-CoA epimerase / enoyl-CoA isomerase: fadB.
Step 19: (S)-3-Hydroxyoctanoyl-CoA <=> 3-Oxooctanoyl-CoA. (S)-3-Hydroxyoctanoyl-CoA + NAD+ <=> 3-Oxooctanoyl-CoA + NADH + H+ (R04745, EC 1.1.1.35). Catalysed by 3-hydroxyacyl-CoA dehydrogenase / enoyl-CoA hydratase / 3-hydroxybutyryl-CoA epimerase: fadJ; 3-hydroxyacyl-CoA dehydrogenase / enoyl-CoA hydratase / 3-hydroxybutyryl-CoA epimerase / enoyl-CoA isomerase: fadB.
Step 20: 3-Oxooctanoyl-CoA <=> Hexanoyl-CoA + Acetyl-CoA. Hexanoyl-CoA + Acetyl-CoA <=> CoA + 3-Oxooctanoyl-CoA (R04747, EC 2.3.1.16). Catalysed by acetyl-CoA acyltransferase: fadA, fadI.
Step 21: Hexanoyl-CoA => trans-Hex-2-enoyl-CoA. Hexanoyl-CoA + FAD <=> trans-Hex-2-enoyl-CoA + FADH2 (R04751, EC 1.3.99.-). Catalysed by acyl-CoA dehydrogenase: fadE.
Step 22: trans-Hex-2-enoyl-CoA <=> (S)-Hydroxyhexanoyl-CoA. (S)-Hydroxyhexanoyl-CoA <=> trans-Hex-2-enoyl-CoA + H2O (R04749, EC 4.2.1.17). Catalysed by 3-hydroxyacyl-CoA dehydrogenase / enoyl-CoA hydratase / 3-hydroxybutyryl-CoA epimerase: fadJ; 3-hydroxyacyl-CoA dehydrogenase / enoyl-CoA hydratase / 3-hydroxybutyryl-CoA epimerase / enoyl-CoA isomerase: fadB.
Step 23: (S)-Hydroxyhexanoyl-CoA <=> 3-Oxohexanoyl-CoA. (S)-Hydroxyhexanoyl-CoA + NAD+ <=> 3-Oxohexanoyl-CoA + NADH + H+ (R04748, EC 1.1.1.35). Catalysed by 3-hydroxyacyl-CoA dehydrogenase / enoyl-CoA hydratase / 3-hydroxybutyryl-CoA epimerase: fadJ; 3-hydroxyacyl-CoA dehydrogenase / enoyl-CoA hydratase / 3-hydroxybutyryl-CoA epimerase / enoyl-CoA isomerase: fadB.
Step 24: 3-Oxohexanoyl-CoA <=> Butanoyl-CoA + Acetyl-CoA. Acetyl-CoA + Butanoyl-CoA <=> CoA + 3-Oxohexanoyl-CoA (R01177, EC 2.3.1.16, 2.3.1.9). Catalysed by acetyl-CoA C-acetyltransferase: CO701_03065, CO701_10365, CO701_06705; acetyl-CoA acyltransferase: fadA, fadI.
Step 25: Butanoyl-CoA => Crotonoyl-CoA. Butanoyl-CoA + FAD <=> FADH2 + Crotonoyl-CoA (R01175, EC 1.3.99.-). Catalysed by acyl-CoA dehydrogenase: fadE.
Step 26: Crotonoyl-CoA <=> (S)-3-Hydroxybutanoyl-CoA. (S)-3-Hydroxybutanoyl-CoA <=> Crotonoyl-CoA + H2O (R03026, EC 4.2.1.17). Catalysed by 3-hydroxyacyl-CoA dehydrogenase / enoyl-CoA hydratase / 3-hydroxybutyryl-CoA epimerase: fadJ; 3-hydroxyacyl-CoA dehydrogenase / enoyl-CoA hydratase / 3-hydroxybutyryl-CoA epimerase / enoyl-CoA isomerase: fadB.
Step 27: (S)-3-Hydroxybutanoyl-CoA <=> Acetoacetyl-CoA. (S)-3-Hydroxybutanoyl-CoA + NAD+ <=> Acetoacetyl-CoA + NADH + H+ (R01975, EC 1.1.1.35). Catalysed by 3-hydroxyacyl-CoA dehydrogenase / enoyl-CoA hydratase / 3-hydroxybutyryl-CoA epimerase: fadJ; 3-hydroxyacyl-CoA dehydrogenase / enoyl-CoA hydratase / 3-hydroxybutyryl-CoA epimerase / enoyl-CoA isomerase: fadB.
Step 28: Acetoacetyl-CoA <=> Acetyl-CoA. 2 Acetyl-CoA <=> CoA + Acetoacetyl-CoA (R00238, EC 2.3.1.16, 2.3.1.9). Catalysed by acetyl-CoA C-acetyltransferase: CO701_03065, CO701_10365, CO701_06705; acetyl-CoA acyltransferase: fadA, fadI.

## Further reactions
- Hexadecanoic acid <=> Palmitoyl-CoA. ATP + Hexadecanoic acid + CoA <=> AMP + Palmitoyl-CoA + Diphosphate (R01280, EC 6.2.1.3). Catalysed by long-chain-fatty-acid---CoA ligase: CO701_08440.
- (S)-3-Hydroxybutanoyl-CoA <=> (R)-3-Hydroxybutanoyl-CoA (R03276, EC 5.1.2.3). Catalysed by 3-hydroxyacyl-CoA dehydrogenase / enoyl-CoA hydratase / 3-hydroxybutyryl-CoA epimerase: fadJ; 3-hydroxyacyl-CoA dehydrogenase / enoyl-CoA hydratase / 3-hydroxybutyryl-CoA epimerase / enoyl-CoA isomerase: fadB.
- Acyl-carrier protein + Long-chain fatty acid <=> Long-chain acyl-[acyl-carrier protein]. ATP + Long-chain fatty acid + Acyl-carrier protein <=> AMP + Diphosphate + Long-chain acyl-[acyl-carrier protein] (R01406, EC 6.2.1.20). Catalysed by acyl-[acyl-carrier-protein]-phospholipid O-acyltransferase / long-chain-fatty-acid--[acyl-carrier-protein] ligase: CO701_03155.
- cis,cis-3,6-Dodecadienoyl-CoA <=> trans,cis-Lauro-2,6-dienoyl-CoA (R04756, EC 5.3.3.8). Catalysed by 3-hydroxyacyl-CoA dehydrogenase / enoyl-CoA hydratase / 3-hydroxybutyryl-CoA epimerase / enoyl-CoA isomerase: fadB.
- Primary alcohol <=> Aldehyde. Primary alcohol + NAD+ <=> Aldehyde + NADH + H+ (R00623, EC 1.1.1.1). Catalysed by S-(hydroxymethyl)glutathione dehydrogenase / alcohol dehydrogenase: CO701_09855; acetaldehyde dehydrogenase / alcohol dehydrogenase: CO701_08865; alcohol dehydrogenase: CO701_22855.
- Oxidized rubredoxin => Reduced rubredoxin. 2 Reduced rubredoxin + NAD+ + H+ <=> 2 Oxidized rubredoxin + NADH (R02000, EC 1.18.1.3). Catalysed by 3-phenylpropionate/trans-cinnamate dioxygenase ferredoxin reductase component: CO701_05120.

This pathway is Fatty acid degradation - Citrobacter werkmanii.
KEGG pathway cwe00071
Class: Metabolism > Lipid metabolism

## Modules complete in this genome
- beta-Oxidation, acyl-CoA synthesis (M00086)
- beta-Oxidation (M00087)
